Protein glycosylation in Molothrus ater

Class: Protein modification. Proteins placed by automatic annotation (unreviewed entries).

Member: alpha-1,3-mannosyl-glycoprotein 2-beta-N-acetylglucosaminyltransferase (EC 2.4.1.101). Genes: Mgat1 (MOLATE_R16627, A0A7L3V265)
  N(4)-(alpha-D-Man-(1->3)-[alpha-D-Man-(1->3)-[alpha-D-Man-(1->6)]-alpha-D-Man-(1->6)]-beta-D-Man-(1->4)-beta-D-GlcNAc-(1->4)-beta-D-GlcNAc)-L-asparaginyl-[protein] (N-glucan mannose isomer 5A1,2) + UDP-N-acetyl-alpha-D-glucosamine = N(4)-{beta-D-GlcNAc-(1->2)-alpha-D-Man-(1->3)-[alpha-D-Man-(1->3)-[alpha-D-Man-(1->6)]-alpha-D-Man-(1->6)]-beta-D-Man-(1->4)-beta-D-GlcNAc-(1->4)-beta-D-GlcNAc}-L-asparaginyl-[protein] + UDP + H(+) [RHEA:11456]
Member: D-ribitol-5-phosphate cytidylyltransferase (EC 2.7.7.40). Genes: Ispd (MOLATE_R14283, A0A7L3VWX9)
  D-ribitol 5-phosphate + CTP + H(+) = CDP-L-ribitol + diphosphate [RHEA:12456]
  D-ribulose 5-phosphate + CTP + H(+) = CDP-D-ribulose + diphosphate [RHEA:53612]
  D-ribose 5-phosphate + CTP + H(+) = CDP-D-ribose + diphosphate [RHEA:53872]
Member: alpha-1,6-mannosyl-glycoprotein 2-beta-N-acetylglucosaminyltransferase (EC 2.4.1.143). Genes: Mgat2 (MOLATE_R16600, A0A7L3W0A5)
  an N(4)-{beta-D-GlcNAc-(1->2)-alpha-D-Man-(1->3)-[alpha-D-Man-(1->6)]-beta-D-Man-(1->4)-beta-D-GlcNAc-(1->4)-beta-D-GlcNAc}-L-asparaginyl-[protein] + UDP-N-acetyl-alpha-D-glucosamine = N(4)-{beta-D-GlcNAc-(1->2)-alpha-D-Man-(1->3)-[beta-D-GlcNAc-(1->2)-alpha-D-Man-(1->6)]-beta-D-Man-(1->4)-beta-D-GlcNAc-(1->4)-beta-D-GlcNAc}-L-asparaginyl-[protein] + UDP + H(+) [RHEA:12941]
Member: glycoprotein 6-alpha-L-fucosyltransferase (EC 2.4.1.68). Genes: Fut8 (MOLATE_R13872, A0A7L3V2X9)
  N(4)-{beta-D-GlcNAc-(1->2)-alpha-D-Man-(1->3)-[beta-D-GlcNAc-(1->2)-alpha-D-Man-(1->6)]-beta-D-Man-(1->4)-beta-D-GlcNAc-(1->4)-beta-D-GlcNAc}-L-asparaginyl-[protein] + GDP-beta-L-fucose = an N(4)-{beta-D-GlcNAc-(1->2)-alpha-D-Man-(1->3)-[beta-D-GlcNAc-(1->2)-alpha-D-Man-(1->6)]-beta-D-Man-(1->4)-beta-D-GlcNAc-(1->4)-[alpha-L-Fuc-(1->6)]-beta-D-GlcNAc}-L-asparaginyl-[protein] + GDP + H(+) [RHEA:12985]
Member: UDP-N-acetylglucosamine--dolichyl-phosphate N-acetylglucosaminephosphotransferase (EC 2.7.8.15). Genes: Dpagt1 (MOLATE_R02813, A0A7L3UY63)
  a di-trans,poly-cis-dolichyl phosphate + UDP-N-acetyl-alpha-D-glucosamine = an N-acetyl-alpha-D-glucosaminyl-diphospho-di-trans,poly-cis-dolichol + UMP [RHEA:13289]
Member: dolichyldiphosphatase (EC 3.6.1.43). Genes: Dolpp1 (MOLATE_R10503, A0A7L3VJE6)
  a di-trans,poly-cis-dolichyl diphosphate + H2O = a di-trans,poly-cis-dolichyl phosphate + phosphate + H(+) [RHEA:14385]
Member: xylosylprotein 4-beta-galactosyltransferase (EC 2.4.1.133). Genes: B4galt7 (MOLATE_R00438, A0A7L3VS17)
  3-O-(beta-D-xylosyl)-L-seryl-[protein] + UDP-alpha-D-galactose = 3-O-(beta-D-galactosyl-(1->4)-beta-D-xylosyl)-L-seryl-[protein] + UDP + H(+) [RHEA:15297]
Member: N-acetylgalactosaminide beta-1,3-galactosyltransferase (EC 2.4.1.122). Genes: C1galt1 (MOLATE_R16026, A0A7L3V1F5)
  an N-acetyl-alpha-D-galactosaminyl derivative + UDP-alpha-D-galactose = a beta-D-galactosyl-(1->3)-N-acetyl-alpha-D-galactosaminyl derivative + UDP + H(+) [RHEA:15621]
Member: alpha-1,6-mannosyl-glycoprotein 6-beta-N-acetylglucosaminyltransferase (EC 2.4.1.155). Genes: Mgat5b (MOLATE_R10907, A0A7L3VD51), Mgat5 (MOLATE_R08761, A0A7L3VRD4)
  N(4)-{beta-D-GlcNAc-(1->2)-[beta-D-GlcNAc-(1->4)]-alpha-D-Man-(1->3)-[beta-D-GlcNAc-(1->2)-alpha-D-Man-(1->6)]-beta-D-Man-(1->4)-beta-D-GlcNAc-(1->4)-beta-D-GlcNAc}-L-asparaginyl-[protein] + UDP-N-acetyl-alpha-D-glucosamine = N(4)-{beta-D-GlcNAc-(1->2)-[beta-D-GlcNAc-(1->4)]-alpha-D-Man-(1->3)-[beta-D-GlcNAc-(1->2)-[beta-D-GlcNAc-(1->6)]-alpha-D-Man-(1->6)]-beta-D-Man-(1->4)-beta-D-GlcNAc-(1->4)-beta-D-GlcNAc}-L-asparaginyl-[protein] + UDP + H(+) [RHEA:16921]
Member: dolichyl-phosphate-mannose--protein mannosyltransferase (EC 2.4.1.109). Genes: Pomt1 (MOLATE_R10518, A0A7L3VI45)
  a di-trans,poly-cis-dolichyl beta-D-mannosyl phosphate + L-seryl-[protein] = 3-O-(alpha-D-mannosyl)-L-seryl-[protein] + a di-trans,poly-cis-dolichyl phosphate + H(+) [RHEA:17377]
  a di-trans,poly-cis-dolichyl beta-D-mannosyl phosphate + L-threonyl-[protein] = 3-O-(alpha-D-mannosyl)-L-threonyl-[protein] + a di-trans,poly-cis-dolichyl phosphate + H(+) [RHEA:53396]
Member: N-acetyllactosamine synthase (EC 2.4.1.90). Genes: B4galt4 (MOLATE_R07720, A0A7L3V0I9), B4galt1 (MOLATE_R12749, A0A7L3V1N3), B4galt2 (MOLATE_R07419, A0A7L3VCB0)
  N-acetyl-D-glucosamine + UDP-alpha-D-galactose = beta-D-galactosyl-(1->4)-N-acetyl-D-glucosamine + UDP + H(+) [RHEA:17745]
Member: N-acetyllactosamine synthase (EC 2.4.1.90); neolactotriaosylceramide beta-1,4-galactosyltransferase (EC 2.4.1.275); beta-N-acetylglucosaminylglycopeptide beta-1,4-galactosyltransferase (EC 2.4.1.38). Genes: B4galt3_0 (MOLATE_R09982, A0A7L3UYI3)
  N-acetyl-D-glucosamine + UDP-alpha-D-galactose = beta-D-galactosyl-(1->4)-N-acetyl-D-glucosamine + UDP + H(+) [RHEA:17745]
  a beta-D-GlcNAc-(1->3)-beta-D-Gal-(1->4)-beta-D-Glc-(1<->1)-Cer(d18:1(4E)) + UDP-alpha-D-galactose = a neolactoside nLc4Cer(d18:1(4E)) + UDP + H(+) [RHEA:31499]
  an N-acetyl-beta-D-glucosaminyl derivative + UDP-alpha-D-galactose = a beta-D-galactosyl-(1->4)-N-acetyl-beta-D-glucosaminyl derivative + UDP + H(+) [RHEA:22932]
  a neolactoside IV(3)-beta-GlcNAc-nLc4Cer + UDP-alpha-D-galactose = a neolactoside nLc6Cer + UDP + H(+) [RHEA:62548]
  a beta-D-glucosylceramide + UDP-alpha-D-galactose = a beta-D-galactosyl-(1->4)-beta-D-glucosyl-(1<->1)-ceramide + UDP + H(+) [RHEA:62552]
Member: dolichyl-phosphate beta-D-mannosyltransferase (EC 2.4.1.83). Genes: Dpm1 (MOLATE_R07235, A0A7L3VLH6)
  a di-trans,poly-cis-dolichyl phosphate + GDP-alpha-D-mannose = a di-trans,poly-cis-dolichyl beta-D-mannosyl phosphate + GDP [RHEA:21184]
Member: dolichyl-diphosphooligosaccharide--protein glycotransferase (EC 2.4.99.18). Genes: Stt3b (MOLATE_R00534, A0A7L3VD74), Stt3a (MOLATE_R06092, A0A7L3VRM6)
  a di-trans,poly-cis-dolichyl diphosphooligosaccharide + L-asparaginyl-[protein] = N(4)-(oligosaccharide-(1->4)-N-acetyl-beta-D-glucosaminyl-(1->4)-N-acetyl-beta-D-glucosaminyl)-L-asparaginyl-[protein] + a di-trans,poly-cis-dolichyl diphosphate + H(+) [RHEA:22980]
Member: galactosylgalactosylxylosylprotein 3-beta-glucuronosyltransferase (EC 2.4.1.135). Genes: B3gat1_0 (MOLATE_R10793, A0A7L3V2Q6), B3gat1_1 (MOLATE_R11478, A0A7L3VJ05), B3gat2 (MOLATE_R05724, A0A7L3W1N5)
  3-O-(beta-D-galactosyl-(1->3)-beta-D-galactosyl-(1->4)-beta-D-xylosyl)-L-seryl-[protein] + UDP-alpha-D-glucuronate = 3-O-(beta-D-GlcA-(1->3)-beta-D-Gal-(1->3)-beta-D-Gal-(1->4)-beta-D-Xyl)-L-seryl-[protein] + UDP + H(+) [RHEA:24168]
Member: GDP-Man:Man1GlcNAc2-PP-dolichol alpha-1,3-mannosyltransferase (EC 2.4.1.132); GDP-Man:Man2GlcNAc2-PP-dolichol alpha-1,6-mannosyltransferase (EC 2.4.1.257). Genes: Alg2 (MOLATE_R01093, A0A7L3VVY5)
  a beta-D-Man-(1->4)-beta-D-GlcNAc-(1->4)-alpha-D-GlcNAc-diphospho-di-trans,poly-cis-dolichol + GDP-alpha-D-mannose = an alpha-D-Man-(1->3)-beta-D-Man-(1->4)-beta-D-GlcNAc-(1->4)-alpha-D-GlcNAc-diphospho-di-trans,poly-cis-dolichol + GDP + H(+) [RHEA:29515]
  an alpha-D-Man-(1->3)-beta-D-Man-(1->4)-beta-D-GlcNAc-(1->4)-alpha-D-GlcNAc-diphospho-di-trans,poly-cis-dolichol + GDP-alpha-D-mannose = an alpha-D-Man-(1->3)-[alpha-D-Man-(1->6)]-beta-D-Man-(1->4)-beta-D-GlcNAc-(1->4)-alpha-D-GlcNAc-diphospho-di-trans,poly-cis-dolichol + GDP + H(+) [RHEA:29519]
  an alpha-D-Man-(1->6)-beta-D-Man-(1->4)-beta-D-GlcNAc-(1->4)-alpha-D-GlcNAc-diphospho-di-trans,poly-cis-dolichol + GDP-alpha-D-mannose = an alpha-D-Man-(1->3)-[alpha-D-Man-(1->6)]-beta-D-Man-(1->4)-beta-D-GlcNAc-(1->4)-alpha-D-GlcNAc-diphospho-di-trans,poly-cis-dolichol + GDP + H(+) [RHEA:79027]
  a beta-D-Man-(1->4)-beta-D-GlcNAc-(1->4)-alpha-D-GlcNAc-diphospho-di-trans,poly-cis-dolichol + GDP-alpha-D-mannose = an alpha-D-Man-(1->6)-beta-D-Man-(1->4)-beta-D-GlcNAc-(1->4)-alpha-D-GlcNAc-diphospho-di-trans,poly-cis-dolichol + GDP + H(+) [RHEA:79023]
Member: GDP-Man:Man3GlcNAc2-PP-dolichol alpha-1,2-mannosyltransferase (EC 2.4.1.131). Genes: Alg11 (MOLATE_R04450, A0A7L3VXW3)
  an alpha-D-Man-(1->3)-[alpha-D-Man-(1->6)]-beta-D-Man-(1->4)-beta-D-GlcNAc-(1->4)-alpha-D-GlcNAc-diphospho-di-trans,poly-cis-dolichol + 2 GDP-alpha-D-mannose = an alpha-D-Man-(1->2)-alpha-D-Man-(1->2)-alpha-D-Man-(1->3)-[alpha-D-Man-(1->6)]-beta-D-Man-(1->4)-beta-D-GlcNAc-(1->4)-alpha-D-GlcNAc-diphospho-di-trans,poly-cis-dolichol + 2 GDP + 2 H(+) [RHEA:29523]
Member: dolichyl-P-Man:Man5GlcNAc2-PP-dolichol alpha-1,3-mannosyltransferase (EC 2.4.1.258). Genes: Alg3 (MOLATE_R12090, A0A7L3V427)
  an alpha-D-Man-(1->2)-alpha-D-Man-(1->2)-alpha-D-Man-(1->3)-[alpha-D-Man-(1->6)]-beta-D-Man-(1->4)-beta-D-GlcNAc-(1->4)-alpha-D-GlcNAc-diphospho-di-trans,poly-cis-dolichol + a di-trans,poly-cis-dolichyl beta-D-mannosyl phosphate = an alpha-D-Man-(1->2)-alpha-D-Man-(1->2)-alpha-D-Man-(1->3)-[alpha-D-Man-(1->3)-alpha-D-Man-(1->6)]-beta-D-Man-(1->4)-beta-D-GlcNAc-(1->4)-alpha-D-GlcNAc-diphospho-di-trans,poly-cis-dolichol + a di-trans,poly-cis-dolichyl phosphate + H(+) [RHEA:29527]
Member: dolichyl-P-Man:Man7GlcNAc2-PP-dolichol alpha-1,6-mannosyltransferase (EC 2.4.1.260). Genes: Alg12 (MOLATE_R07396, A0A7L3VPC0)
  an alpha-D-Man-(1->2)-alpha-D-Man-(1->2)-alpha-D-Man-(1->3)-[alpha-D-Man-(1->2)-alpha-D-Man-(1->3)-alpha-D-Man-(1->6)]-beta-D-Man-(1->4)-beta-D-GlcNAc-(1->4)-alpha-D-GlcNAc-diphospho-di-trans,poly-cis-dolichol + a di-trans,poly-cis-dolichyl beta-D-mannosyl phosphate = an alpha-D-Man-(1->2)-alpha-D-Man-(1->2)-alpha-D-Man-(1->3)-[alpha-D-Man-(1->2)-alpha-D-Man-(1->3)-[alpha-D-Man-(1->6)]-alpha-D-Man-(1->6)]-beta-D-Man-(1->4)-beta-D-GlcNAc-(1->4)-alpha-D-GlcNAc-diphospho-di-trans,poly-cis-dolichol + a di-trans,poly-cis-dolichyl phosphate + H(+) [RHEA:29535]
Member: dolichyl-P-Glc:Man9GlcNAc2-PP-dolichol alpha-1,3-glucosyltransferase (EC 2.4.1.267). Genes: Alg6 (MOLATE_R13669, A0A7L3VJ80)
  an alpha-D-Man-(1->2)-alpha-D-Man-(1->2)-alpha-D-Man-(1->3)-[alpha-D-Man-(1->2)-alpha-D-Man-(1->3)-[alpha-D-Man-(1->2)-alpha-D-Man-(1->6)]-alpha-D-Man-(1->6)]-beta-D-Man-(1->4)-beta-D-GlcNAc-(1->4)-alpha-D-GlcNAc-diphospho-di-trans,poly-cis-dolichol + a di-trans,poly-cis-dolichyl beta-D-glucosyl phosphate = an alpha-D-Glc-(1->3)-alpha-D-Man-(1->2)-alpha-D-Man-(1->2)-alpha-D-Man-(1->3)-[alpha-D-Man-(1->2)-alpha-D-Man-(1->3)-[alpha-D-Man-(1->2)-alpha-D-Man-(1->6)]-alpha-D-Man-(1->6)]-beta-D-Man-(1->4)-beta-D-GlcNAc-(1->4)-alpha-D-GlcNAc-diphospho-di-trans,poly-cis-dolichol + a di-trans,poly-cis-dolichyl phosphate + H(+) [RHEA:30635]
Member: glucosylceramide beta-1,4-galactosyltransferase (EC 2.4.1.274). Genes: B4galt5 (MOLATE_R11281, A0A7L3V944), B4galt6 (MOLATE_R05665, A0A7L3VV72)
  a beta-D-glucosyl-(1<->1')-N-acylsphing-4-enine + UDP-alpha-D-galactose = a beta-D-Gal-(1->4)-beta-D-Glc-(1<->1)-Cer(d18:1(4E)) + UDP + H(+) [RHEA:31495]
Member: protein O-mannose beta-1,4-N-acetylglucosaminyltransferase (EC 2.4.1.312). Genes: Pomgnt2 (MOLATE_R00512, A0A7L3VF51)
  3-O-(alpha-D-mannosyl)-L-threonyl-[protein] + UDP-N-acetyl-alpha-D-glucosamine = 3-O-(N-acetyl-beta-D-glucosaminyl-(1->4)-alpha-D-mannosyl)-L-threonyl-[protein] + UDP + H(+) [RHEA:37663]
Member. Genes: B4gat1 (MOLATE_R16473, A0A7L3V0U2)
  3-O-[beta-D-Xyl-(1->4)-Rib-ol-P-Rib-ol-P-3-beta-D-GalNAc-(1->3)-beta-D-GlcNAc-(1->4)-(O-6-P-alpha-D-Man)]-Thr-[protein] + UDP-alpha-D-glucuronate = 3-O-[beta-D-GlcA-(1->3)-beta-D-Xyl-(1->4)-Rib-ol-P-Rib-ol-P-3-beta-D-GalNAc-(1->3)-beta-D-GlcNAc-(1->4)-(O-6-P-alpha-D-Man)]-Thr-[protein] + UDP + H(+) [RHEA:46860]
Member: polypeptide N-acetylgalactosaminyltransferase (EC 2.4.1.41). Genes: Galnt16 (MOLATE_R09544, A0A7L3UZJ2), Galntl6 (MOLATE_R08994, A0A7L3V331), Galnt14 (MOLATE_R04832, A0A7L3V4C2), Galnt6_1 (MOLATE_R06700, A0A7L3V4I3), Galnt7 (MOLATE_R09002, A0A7L3V4N3), Galnt10 (MOLATE_R04182, A0A7L3V7R4), Galnt3 (MOLATE_R10410, A0A7L3VCM6), Galnt11 (MOLATE_R03745, A0A7L3VQ08), Galnt2 (MOLATE_R10634, A0A7L3VQE5)
  L-threonyl-[protein] + UDP-N-acetyl-alpha-D-galactosamine = a 3-O-[N-acetyl-alpha-D-galactosaminyl]-L-threonyl-[protein] + UDP + H(+) [RHEA:52424]
  L-seryl-[protein] + UDP-N-acetyl-alpha-D-galactosamine = a 3-O-[N-acetyl-alpha-D-galactosaminyl]-L-seryl-[protein] + UDP + H(+) [RHEA:23956]
Member: ditrans,polycis-polyprenyl diphosphate synthase [(2E,6E)-farnesyl diphosphate specific] (EC 2.5.1.87). Genes: Nus1 (MOLATE_R04485, A0A7L3VA82)
  n isopentenyl diphosphate + (2E,6E)-farnesyl diphosphate = a di-trans,poly-cis-polyprenyl diphosphate + n diphosphate [RHEA:53008]
Member. Genes: Pomgnt1 (MOLATE_R05813, A0A7L3V718)
  3-O-(alpha-D-mannosyl)-L-threonyl-[protein] + UDP-N-acetyl-alpha-D-glucosamine = 3-O-(N-acetyl-beta-D-glucosaminyl-(1->2)-alpha-D-mannosyl)-L-threonyl-[protein] + UDP + H(+) [RHEA:54128]
Member. Genes: Fut7 (MOLATE_R06443, A0A7L3V747)
  an N-acetyl-alpha-neuraminyl-(2->3)-beta-D-galactosyl-(1->4)-N-acetyl-beta-D-glucosaminyl derivative + GDP-beta-L-fucose = an alpha-Neu5Ac-(2->3)-beta-D-Gal-(1->4)-[alpha-L-Fuc-(1->3)]-beta-D-GlcNAc derivative + GDP + H(+) [RHEA:56076]
Member: 4-galactosyl-N-acetylglucosaminide 3-alpha-L-fucosyltransferase (EC 2.4.1.152). Genes: Fut9 (MOLATE_R16826, A0A7L3VRA9)
  an N-acetyl-alpha-neuraminyl-(2->3)-beta-D-galactosyl-(1->4)-N-acetyl-beta-D-glucosaminyl derivative + GDP-beta-L-fucose = an alpha-Neu5Ac-(2->3)-beta-D-Gal-(1->4)-[alpha-L-Fuc-(1->3)]-beta-D-GlcNAc derivative + GDP + H(+) [RHEA:56076]
  a beta-D-galactosyl-(1->4)-N-acetyl-beta-D-glucosaminyl derivative + GDP-beta-L-fucose = a beta-D-galactosyl-(1->4)-[alpha-L-fucosyl-(1->3)]-N-acetyl-beta-D-glucosaminyl derivative + GDP + H(+) [RHEA:14257]
  an alpha-Neu5Ac-(2->3)-beta-D-Gal-(1->4)-beta-D-GlcNAc-(1->3)-beta-D-Gal-(1->4)-beta-D-GlcNAc derivative + GDP-beta-L-fucose = an alpha-Neu5Ac-(2->3)-beta-D-Gal-(1->4)-beta-D-GlcNAc-(1->3)-beta-D-Gal-(1->4)-[alpha-L-Fuc-(1->3)]-beta-D-GlcNAc derivative + GDP + H(+) [RHEA:68044]
  a neolactoside nLc4Cer + GDP-beta-L-fucose = a neolactoside III(3)-alpha-Fuc-nLc4Cer + GDP + H(+) [RHEA:48376]
  alpha-N-glycoloylneuraminosyl-(2->3)-beta-D-galactosyl-(1->4)-N-acetyl-beta-D-glucosaminyl-(1->3)-beta-D-galactosyl-(1->4)-N-acetyl-beta-D-glucosaminyl-(1->3)-beta-D-galactosyl-(1->4)-beta-D-glucosyl-(1<->1')-ceramide + GDP-beta-L-fucose = alpha-N-glycoloylneuraminosyl-(2->3)-beta-D-galactosyl-(1->4)-N-acetyl-beta-D-glucosaminyl-(1->3)-beta-D-galactosyl-(1->4)-[alpha-L-fucosyl-(1->3)]-N-acetyl-beta-D-glucosaminyl-(1->3)-beta-D-galactosyl-(1->4)-beta-D-glucosyl-(1<->1')-ceramide + GDP + H(+) [RHEA:48388]
  beta-D-Gal-(1->4)-beta-D-GlcNAc-(1->3)-beta-D-Gal-(1->4)-D-Glc + GDP-beta-L-fucose = beta-D-Gal-(1->4)-[alpha-L-Fuc-(1->3)]-beta-D-GlcNAc-(1->3)-beta-D-Gal-(1->4)-D-Glc + GDP + H(+) [RHEA:77187]
  an alpha-L-Fuc-(1->2)-beta-D-Gal-(1->4)-beta-D-GlcNAc derivative + GDP-beta-L-fucose = an alpha-L-Fuc-(1->2)-beta-D-Gal-(1->4)-[alpha-L-Fuc-(1->3)]-beta-D-GlcNAc derivative + GDP + H(+) [RHEA:77191]
  alpha-D-galactosyl-(1->3)-beta-D-galactosyl-(1->4)-N-acetyl-beta-D-glucosaminyl-(1->3)-beta-D-galactosyl-(1->4)-beta-D-glucosyl-(1<->1')-ceramide + GDP-beta-L-fucose = a neolactoside IV(3)-alpha-Gal,III(3)-alpha-Fuc-nLc4Cer + GDP + H(+) [RHEA:48380]
Member: 4-galactosyl-N-acetylglucosaminide 3-alpha-L-fucosyltransferase (EC 2.4.1.152). Genes: Fut4 (MOLATE_R00116, A0A7L3VCL7)
  an N-acetyl-alpha-neuraminyl-(2->3)-beta-D-galactosyl-(1->4)-N-acetyl-beta-D-glucosaminyl derivative + GDP-beta-L-fucose = an alpha-Neu5Ac-(2->3)-beta-D-Gal-(1->4)-[alpha-L-Fuc-(1->3)]-beta-D-GlcNAc derivative + GDP + H(+) [RHEA:56076]
  a beta-D-galactosyl-(1->4)-N-acetyl-beta-D-glucosaminyl derivative + GDP-beta-L-fucose = a beta-D-galactosyl-(1->4)-[alpha-L-fucosyl-(1->3)]-N-acetyl-beta-D-glucosaminyl derivative + GDP + H(+) [RHEA:14257]
  an alpha-Neu5Ac-(2->3)-beta-D-Gal-(1->4)-beta-D-GlcNAc-(1->3)-beta-D-Gal-(1->4)-beta-D-GlcNAc derivative + GDP-beta-L-fucose = an alpha-Neu5Ac-(2->3)-beta-D-Gal-(1->4)-beta-D-GlcNAc-(1->3)-beta-D-Gal-(1->4)-[alpha-L-Fuc-(1->3)]-beta-D-GlcNAc derivative + GDP + H(+) [RHEA:68044]
  an alpha-Neu5Ac-(2->3)-beta-D-Gal-(1->4)-beta-D-GlcNAc6S derivative + GDP-beta-L-fucose = an alpha-Neu5Ac-(2->3)-beta-D-Gal-(1->4)-[alpha-L-Fuc-(1->3)]-beta-D-GlcNAc6S derivative + GDP + H(+) [RHEA:62004]
Member. Genes: Uggt1 (MOLATE_R11461, A0A7L3V211)
  N(4)-(alpha-D-Man-(1->2)-alpha-D-Man-(1->2)-alpha-D-Man-(1->3)-[alpha-D-Man-(1->2)-alpha-D-Man-(1->3)-[alpha-D-Man-(1->2)-alpha-D-Man-(1->6)]-alpha-D-Man-(1->6)]-beta-D-Man-(1->4)-beta-D-GlcNAc-(1->4)-beta-D-GlcNAc)-L-asparaginyl-[protein] (N-glucan mannose isomer 9A1,2,3B1,2,3) + UDP-alpha-D-glucose = N(4)-(alpha-D-Glc-(1->3)-alpha-D-Man-(1->2)-alpha-D-Man-(1->2)-alpha-D-Man-(1->3)-[alpha-D-Man-(1->2)-alpha-D-Man-(1->3)-[alpha-D-Man-(1->2)-alpha-D-Man-(1->6)]-alpha-D-Man-(1->6)]-beta-D-Man-(1->4)-beta-D-GlcNAc-(1->4)-beta-D-GlcNAc)-L-asparaginyl-[protein] + UDP + H(+) [RHEA:61304]
Member: peptide-O-fucosyltransferase (EC 2.4.1.221). Genes: Fut10 (MOLATE_R13379, A0A7L3V7V5), Pofut1 (MOLATE_R14981, A0A7L3VWT3)
  L-seryl-[protein] + GDP-beta-L-fucose = 3-O-(alpha-L-fucosyl)-L-seryl-[protein] + GDP + H(+) [RHEA:63644]
  L-threonyl-[protein] + GDP-beta-L-fucose = 3-O-(alpha-L-fucosyl)-L-threonyl-[protein] + GDP + H(+) [RHEA:70491]
Member: peptide-O-fucosyltransferase (EC 2.4.1.221). Genes: Fut11 (MOLATE_R13891, A0A7L3V1J6)
  L-threonyl-[protein] + GDP-beta-L-fucose = 3-O-(alpha-L-fucosyl)-L-threonyl-[protein] + GDP + H(+) [RHEA:70491]
  L-seryl-[protein] + GDP-beta-L-fucose = 3-O-(alpha-L-fucosyl)-L-seryl-[protein] + GDP + H(+) [RHEA:63644]
Member: polyprenal reductase (EC 1.3.1.94); 3-oxo-5alpha-steroid 4-dehydrogenase (NADP(+)) (EC 1.3.1.22). Genes: Srd5a3 (MOLATE_R02857, A0A7L3V4X2)
  a di-trans,poly-cis-dolichal + NADP(+) = a di-trans,poly-cis-polyprenal + NADPH + H(+) [RHEA:80727]
  androst-4-ene-3,17-dione + NADPH + H(+) = 5alpha-androstan-3,17-dione + NADP(+) [RHEA:50816]
  17beta-hydroxy-5alpha-androstan-3-one + NADP(+) = testosterone + NADPH + H(+) [RHEA:50820]
  a 3-oxo-5alpha-steroid + NADP(+) = a 3-oxo-Delta(4)-steroid + NADPH + H(+) [RHEA:54384]
Other members. Genes: Dpm3_0 (MOLATE_R16853, A0A7L3URL2), Dpm3_1 (MOLATE_R16707, A0A7L3URP2), Dad1_0 (MOLATE_R17360, A0A7L3US47), Dpm2 (MOLATE_R00695, A0A7L3UVJ0), Galnt15 (MOLATE_R09492, A0A7L3UVJ3), Alg8 (MOLATE_R09627, A0A7L3V030), B4galt3_2 (MOLATE_R10792, A0A7L3V087), Pomt2 (MOLATE_R02530, A0A7L3V1A4), Tusc3 (MOLATE_R05339, A0A7L3V1U1), Ostc (MOLATE_R02625, A0A7L3V4E6), Tmtc1 (MOLATE_R14581, A0A7L3V7P8), Galnt9 (MOLATE_R12028, A0A7L3VEN8), Ddost (MOLATE_R12296, A0A7L3VH96), Alg9 (MOLATE_R09661, A0A7L3VI79), Tmtc2 (MOLATE_R16294, A0A7L3VKG8), Galnt1 (MOLATE_R13938, A0A7L3VMU9), Dpm3_2 (MOLATE_R16916, A0A7L3VNG5), Tmtc4 (MOLATE_R06424, A0A7L3VQ41), Tmtc3 (MOLATE_R07048, A0A7L3VRG1), Galnt4 (MOLATE_R16759, A0A7L3VT29), Ogt (MOLATE_R03448, A0A7L3VVY0), Rpn1 (MOLATE_R01652, A0A7L3VWX3), Galnt17 (MOLATE_R05694, A0A7L3VXK2), Rpn2 (MOLATE_R13253, A0A7L3VZ75), Magt1 (MOLATE_R13332, A0A7L3W013), Ext1 (MOLATE_R09598, A0A7L3W101)
